One subsystem of AGORA2 Porphyromonas gingivalis TDC60, a genome-scale metabolic model of Porphyromonas gingivalis TDC60, version 2.01: 25 reactions and 20 genes.
Reactions are grouped by the subsystem they have in other AGORA2 strains.

1. adenosylcobinamide amidohydrolase, EC 3.5.1.90
   adenosyl-cobyric acid + 1-Aminopropan-2-ol ⇌ Adenosyl cobinamide + H2O  (cytoplasm)
   Genes: PGTDC60_RS07760 or WP_043890197.1
   MetaNetX MNXR81558

2. Adenosyl cobinamide kinase, EC 2.7.1.156
   Adenosyl cobinamide + ATP → Adenosyl cobinamide phosphate + ADP + H+  (cytoplasm)
   Genes: PGTDC60_RS08000
   MetaNetX MNXR81559

3. Adenosyl cobinamide phosphate guanyltransferase, EC 2.7.1.156
   Adenosyl cobinamide phosphate + GTP + H+ → Adenosine-GDP-cobinamide + Diphosphate  (cytoplasm)
   Genes: 1030843.3.1760_35.peg
   MetaNetX MNXR356

4. Adenosylcobalamin 5-phosphate synthase, EC 3.1.3.73
   Adenosine-GDP-cobinamide + N1-(alpha-D-ribosyl)-5,6-dimethylbenzimidazole → Adenosylcobalamin + GMP + H+  (cytoplasm)
   Genes: 1030843.3.1762_37.peg
   MetaNetX MNXR81563

5. Adenosyl cobinamide kinase (GTP), EC 2.7.1.156
   Adenosyl cobinamide + GTP → Adenosyl cobinamide phosphate + GDP + H+  (cytoplasm)
   Genes: PGTDC60_RS08000
   MetaNetX MNXR85460

6. Cobinamide adenyltransferase, EC 2.5.1.17
   ATP + Cobinamide + H+ ⇌ Adenosyl cobinamide + triphosphate(5-)  (cytoplasm)
   MetaNetX MNXR81868

7. precorrin-3B C17-methyltransferase, EC 2.1.1.131
   S-Adenosyl-L-methionine + cobalt-precorrin 3 → S-Adenosyl-L-homocysteine + cobalt-precorrin 4  (cytoplasm)
   Genes: 1030843.3.462_9.peg or 1030843.3.466_9.peg
   MetaNetX MNXR68567

8. Precorrin-5 C1-methyltransferase, step 2
   S-Adenosyl-L-methionine + Cobalt-precorrin-5b → S-Adenosyl-L-homocysteine + cobalt-precorrin 6  (cytoplasm)
   Genes: 1030843.3.461_15_13.peg
   MetaNetX MNXR71638

9. precorrin-6A reductase, EC 1.3.1.54
   cobalt-precorrin 6 + H+ + NADPH → cobalt-dihydro-precorrin 6 + NADP+  (cytoplasm)
   Genes: 1030843.3.461_15_13.peg
   MetaNetX MNXR82030

10. precorrin-6Y C5,15-methyltransferase (decarboxylating), EC 2.1.1.132
   2 S-Adenosyl-L-methionine + cobalt-dihydro-precorrin 6 → 2 S-Adenosyl-L-homocysteine + CO2 + cobalt-precorrin 8 + H+  (cytoplasm)
   Genes: 1030843.3.465_21_17.peg
   MetaNetX MNXR71639

11. Oxygen Independent coproporphyrinogen-III oxidase, EC 1.3.99.22
   2 S-Adenosyl-L-methionine + Coproporphyrinogen III → 2 CO2 + 2 5-Deoxyadenosine + 2 L-methionine + Protoporphyrinogen IX  (cytoplasm)
   MetaNetX MNXR1273

12. cob(I)yrinic acid a,c-diamide adenosyltransferase, EC 2.5.1.17
   ATP + Cob(I)yrinate a,c diamide + H+ → Adenosyl cobyrinate diamide + triphosphate(5-)  (cytoplasm)
   Genes: 1030843.3.1009_30.peg or 1030843.3.1048_31.peg
   MetaNetX MNXR82082

13. Cob(II)yrinate a,c-diamide synthase (glutamine-hydrolysing), EC 6.3.1.-
   2 ATP + Cobyrinate + 2 L-glutamine + H2O → 2 ADP + Cob(II)yrinate a,c diamide + 2 L-glutamate + H+ + Diphosphate  (cytoplasm)
   Genes: 1030843.3.1008_27.peg
   MetaNetX MNXR82083

14. precorrin-3B C17-methyltransferase, EC 2.1.1.131
   S-Adenosyl-L-methionine + Precorrin 3B → S-Adenosyl-L-homocysteine + 3 H+ + Precorrin 4  (cytoplasm)
   Genes: 1030843.3.462_9.peg or 1030843.3.466_9.peg
   MetaNetX MNXR4114

15. precorrin-4 C11-methyltransferase, EC 2.1.1.133
   S-Adenosyl-L-methionine + Precorrin 4 → S-Adenosyl-L-homocysteine + H+ + Precorrin 5  (cytoplasm)
   Genes: 1030843.3.462_9.peg
   MetaNetX MNXR4113

16. precorrin-2 C20-methyltransferase, EC 2.1.1.130
   S-Adenosyl-L-methionine + dihydrosirohydrochlorin → S-Adenosyl-L-homocysteine + H+ + Precorrin 3 A  (cytoplasm)
   Genes: 1030843.3.1555.peg
   MetaNetX MNXR4115

17. precorrin-6A reductase, EC 1.3.1.54
   H+ + NADPH + Precorrin 6A → NADP+ + Precorrin 6B  (cytoplasm)
   Genes: 1030843.3.461_15_13.peg
   MetaNetX MNXR83575

18. precorrin-6Y C5,15-methyltransferase (decarboxylating), EC 2.1.1.132
   2 S-Adenosyl-L-methionine + Precorrin 6B → 2 S-Adenosyl-L-homocysteine + CO2 + 2 H+ + Precorrin 8  (cytoplasm)
   Genes: 1030843.3.465_21_17.peg
   MetaNetX MNXR82040

19. Hydrogenobyrinate  <=> Hydrogenobyrinate a,c diamide, EC 6.3.5.9, 6.3.5.11
   2 ATP + 2 L-glutamine + H2O + Hydrogenobyrinate → 2 ADP + 2 L-glutamate + H+ + Hydrogenobyrinate a,c diamide + Diphosphate  (cytoplasm)
   Genes: 1030843.3.1008_27.peg
   MetaNetX MNXR69835

20. alpha-ribazole 5-phosphate phosphatase, EC 3.1.3.-
   N1-(5-Phospho-alpha-D-ribosyl)-5,6-dimethylbenzimidazole + H2O → phosphate + N1-(alpha-D-ribosyl)-5,6-dimethylbenzimidazole  (cytoplasm)
   Genes: PGTDC60_RS08015 or PGTDC60_RS01310
   MetaNetX MNXR4671

21. sirohydrochlorin cobaltochelatase, irreversible, EC 4.99.1.3
   Co2+ + sirohydrochlorin → cobalt-precorrin 2 + H+  (cytoplasm)
   Genes: 1030843.3.1730_3.peg
   MetaNetX MNXR85382

22. sirohydrochlorin ferrochelatase, EC 2.1.1.107, 1.3.1.76, 4.99.1.4
   Fe2+ + sirohydrochlorin → 3 H+ + Siroheme  (cytoplasm)
   Genes: PGTDC60_RS07865
   MetaNetX MNXR69900

23. threonine-phosphate decarboxylase, EC 4.1.1.81
   H+ + L-Threonine O-3-phosphate → D-1-Aminopropan-2-ol O-phosphate + CO2  (cytoplasm)
   Genes: 1030843.3.10.peg or 1030843.3.1011.peg
   MetaNetX MNXR5061

24. adenosylcobinamide-phosphate synthase, EC 6.3.1.10
   adenosyl-cobyric acid + D-1-Aminopropan-2-ol O-phosphate + ATP → Adenosyl cobinamide phosphate + ADP + H+ + phosphate  (cytoplasm)
   Genes: 1030843.3.1012_33.peg
   MetaNetX MNXR469

25. uroporphyrinogen methyltransferase
   2 S-Adenosyl-L-methionine + Uroporphyrinogen III → 2 S-Adenosyl-L-homocysteine + 2 H+ + Precorrin 2  (cytoplasm)

Genes: 1030843.3.1760_35.peg, PGTDC60_RS07760, WP_043890197.1, 1030843.3.1012_33.peg, PGTDC60_RS08000, 1030843.3.1762_37.peg, 1030843.3.462_9.peg, 1030843.3.466_9.peg, 1030843.3.461_15_13.peg, 1030843.3.465_21_17.peg, 1030843.3.1009_30.peg, 1030843.3.1048_31.peg, 1030843.3.1008_27.peg, 1030843.3.1555.peg, PGTDC60_RS08015, PGTDC60_RS01310, 1030843.3.1730_3.peg, PGTDC60_RS07865, 1030843.3.10.peg, 1030843.3.1011.peg

Subsystem: Vitamin B12 metabolism